# Protein modification > lipidation

Organism: Sequoiadendron giganteum
Source: MapMan bin assignment (PLAZA 5.0)

Protein modification > lipidation > N-terminal myristoylation (1):
SEGI_41111

Protein modification > lipidation > Cys-linked prenylation (2):
SEGI_35897 SEGI_22884

Protein modification > lipidation > Cys-linked S-acylation (3):
SEGI_22278, SEGI_14223, SEGI_20388

Protein modification > lipidation > glycophosphatidylinositol (GPI) anchor addition (26):
SEGI_01084, SEGI_06024, SEGI_08983, SEGI_09087, SEGI_10192, SEGI_12529, SEGI_12631, SEGI_14369, SEGI_14972, SEGI_23095, SEGI_23646, SEGI_24335, SEGI_24883, SEGI_27555, SEGI_27782, SEGI_29510, SEGI_30027, SEGI_31162, SEGI_33053, SEGI_33873, SEGI_34191, SEGI_35984, SEGI_37358, SEGI_38936, SEGI_39396,
SEGI_40785

Identifier: 18.3
Parent bin: Protein modification
Child terms with annotated genes: Protein modification > lipidation > N-terminal myristoylation (1); Protein modification > lipidation > Cys-linked prenylation (2); Protein modification > lipidation > Cys-linked S-acylation (3); Protein modification > lipidation > glycophosphatidylinositol (GPI) anchor addition (26)
